Fatty Acid Elongation (Saturated) (PW399386)

Organism: [Clostridium] innocuum 2959
Category: Metabolic
Propagated by homology from PW000798

Reactions among these elements
1. 3-Oxoacyl-[acyl-carrier protein] + Hydrogen Ion + NADPH => NADP + (3R)-3-Hydroxyacyl-[acyl-carrier protein] ; catalyst: 3-oxoacyl-[acyl-carrier-protein] reductase
2. 3-Oxoacyl-[acyl-carrier protein] + NADPH + Hydrogen Ion => (3R)-3-Hydroxyacyl-[acyl-carrier protein]  + NADPH; catalyst: 3-oxoacyl-[acyl-carrier-protein] reductase

Proteins
Acetyl-coenzyme A carboxylase carboxyl transferase subunit alpha; Acetyl-coenzyme A carboxylase carboxyl transferase subunit beta; Biotin carboxylase; Biotin carboxyl carrier protein of acetyl-CoA carboxylase; Malonyl CoA-acyl carrier protein transacylase; 3-oxoacyl-[acyl-carrier-protein] reductase; 3-hydroxyacyl-[acyl-carrier-protein] dehydratase FabZ; Pyruvate dehydrogenase; 3-oxoacyl-[acyl-carrier-protein] synthase 2

Genes in the diagram
HMPREF1094_03796, fabZ, HMPREF1094_03797

Compounds and other labels in the diagram
(3R)-3-Hydroxyacyl-[acyl-carrier protein] ; 2,3,4-saturated fatty acyl-[acp] ; 3-Oxoacyl-[acyl-carrier protein]; acetoacetyl-[acp]; Acetyl-CoA; Adenosine diphosphate; Adenosine triphosphate; a holo-[acyl-carrier protein]; a malonyl-[acp]; Carbon dioxide; Coenzyme A; Fatty acid; Hydrogen carbonate; Hydrogen Ion; Malonyl-CoA; NAD; NADH; NADP; NADPH; Phosphate; trans-2-enoyl-[acyl-carrier protein]; Water

Summary
The fatty acid elongation pathway shows an elongation cycle of an acyl-ACP chain by adding two carbons. Acetoacetyl-acp is produced from interaction of 3-oxoacyl-acp synthase 3 with malonyl-acp and Acetyl-CoA, and then Acetoacetyl-acp produce a 3-oxoacyl acp spontaneously. 3-oxoacyl acp will undergo the cycles of the elongation. The first step is converting the oxoacyl acp into a (3R) 3-hydroxyacyl(acp) through a 3-oxoacyl[acp] reductase.This second step converts the hydroxyacyl into a trans 2 enoyl acp through a protein complex conformed of a hydroxomyristoyl dehydratase and a hydroxydecanoyl dehydratase. The third step can be reached through two different reactions with a enoyl-acp reductase, involving NADPH or NADH. This leads to the production of a 2,3,4-saturated fatty acyl acp. For the final step the 2,3,4 fatty acyl acp is turned into a oxoacyl acp through a 3-oxoacyl acp synthase protein complex. The products of multiple of the elongation cycle are phospholipids, lipoproteins (saturated fatty acids), lauric and other fatty acid-containing compounds.